Organism: Populus trichocarpa
Source: MapMan bin assignment (PLAZA 5.0)

Ribonucleoside-diphosphate reductase heterodimer (6):
- LOC18107206 (ribonucleoside-diphosphate reductase small chain)
- LOC7456235 (ribonucleoside-diphosphate reductase small chain)
- LOC7457154 (ribonucleoside-diphosphate reductase large subunit)
- LOC7469236 (ribonucleoside-diphosphate reductase large subunit)
- LOC7481626 (ribonucleoside-diphosphate reductase small chain A)
- LOC7486350 (ribonucleoside-diphosphate reductase large subunit)

Thymidylate synthase (4):
LOC7456362 LOC7470002 LOC7477628 Potri.005G230700

MapMan bin: Nucleotide metabolism > deoxynucleotides > biosynthesis
Identifier: 6.3.1
Parent bin: Nucleotide metabolism > deoxynucleotides
Child terms with annotated genes: Nucleotide metabolism > deoxynucleotides > biosynthesis > ribonucleoside-diphosphate reductase heterodimer (6); Nucleotide metabolism > deoxynucleotides > biosynthesis > thymidylate synthase (4)
